Valine, leucine and isoleucine degradation - Selenomonas sputigena
KEGG pathway ssg00280
Organism: Selenomonas sputigena (Prokaryotes > Bacteria > other Bacillota > Selenomonas)
The steps and any description are KEGG's general ones. This genome's genes are matched to them by orthology.
Class: Metabolism > Amino acid metabolism

Propanoyl-CoA metabolism, propanoyl-CoA => succinyl-CoA (module M00741, partly present):
(1) Propanoyl-CoA => (S)-Methylmalonyl-CoA. Reaction R01859. No gene is listed for this step.
(2) (S)-Methylmalonyl-CoA <=> (R)-Methylmalonyl-CoA. (R)-Methylmalonyl-CoA <=> (S)-Methylmalonyl-CoA (R02765, EC 5.1.99.1). Catalysed by methylmalonyl-CoA/ethylmalonyl-CoA epimerase: Selsp_0505.
(3) (R)-Methylmalonyl-CoA <=> Succinyl-CoA (R00833, EC 5.4.99.2). Catalysed by methylmalonyl-CoA mutase: Selsp_0914, Selsp_0915; methylmalonyl-CoA mutase, N-terminal domain: Selsp_0502; methylmalonyl-CoA mutase, C-terminal domain: Selsp_0503.

Further reactions:
- L-Leucine <=> 4-Methyl-2-oxopentanoate. L-Leucine + 2-Oxoglutarate <=> 4-Methyl-2-oxopentanoate + L-Glutamate (R01090, EC 2.6.1.42). Catalysed by branched-chain amino acid aminotransferase: Selsp_1457.
- L-Valine <=> 3-Methyl-2-oxobutanoic acid. L-Valine + 2-Oxoglutarate <=> 3-Methyl-2-oxobutanoic acid + L-Glutamate (R01214, EC 2.6.1.42). Catalysed by branched-chain amino acid aminotransferase: Selsp_1457.
- (R)-3-Amino-2-methylpropanoate <=> 2-Methyl-3-oxopropanoate. (R)-3-Amino-2-methylpropanoate + Pyruvate <=> 2-Methyl-3-oxopropanoate + L-Alanine (R02050, EC 2.6.1.40). Catalysed by alanine-glyoxylate transaminase / (R)-3-amino-2-methylpropionate-pyruvate transaminase: Selsp_1000.
- L-Isoleucine <=> (S)-3-Methyl-2-oxopentanoic acid. L-Isoleucine + 2-Oxoglutarate <=> (S)-3-Methyl-2-oxopentanoic acid + L-Glutamate (R02199, EC 2.6.1.42). Catalysed by branched-chain amino acid aminotransferase: Selsp_1457.
